Lysine biosynthesis in Marinitoga hydrogenitolerans DSM 16785
Subsystem of EMBL GEMs Marinitoga hydrogenitolerans DSM 16785, a genome-scale metabolic model of Marinitoga hydrogenitolerans DSM 16785. It holds 4 reactions and 4 genes.
The model file names no subsystems; reactions are grouped by the subsystem or pathway that their identifiers have in BiGG, VMH, KEGG or MetaCyc, so a group may be only a fragment of its pathway.

1. Dihydrodipicolinate reductase (NADH) reversible, EC 1.3.1.26
   2,3-Dihydrodipicolinate + H+ + NADH ⇌ NAD+ + 2,3,4,5-Tetrahydrodipicolinate  (cytosol)
   Genes: WP_072864538.1

2. L-2,3,4,5-tetrahydrodipicolinate N2-acetyltransferase, EC 2.3.1.89
   Acetyl-CoA + H2O + 2,3,4,5-Tetrahydrodipicolinate → CoA + N-Acetyl-L-2-amino-6-oxopimelate  (cytosol)
   Genes: WP_072864536.1

3. E N-acetyl-L,L-diaminopimelate aminotransferase, EC 2.6.1.-
   L-Glutamate + N-Acetyl-L-2-amino-6-oxopimelate ⇌ 2-Oxoglutarate + N6-Acetyl-LL-2,6-diaminoheptanedioate  (cytosol)
   Genes: WP_072864528.1

4. N-acetyl-L,L-diaminopimelate deacetylase, EC 3.5.1.47
   H2O + N6-Acetyl-LL-2,6-diaminoheptanedioate ⇌ LL-2,6-Diaminoheptanedioate + Acetate  (cytosol)
   Genes: WP_072864525.1

Genes: WP_072864528.1, WP_072864525.1, WP_072864538.1, WP_072864536.1